Organism: Sus scrofa
Source: Rat Genome Database Pathway Ontology annotations
Evidence codes: ISO sequence orthology

Genes annotated directly (19):
- NR4A2 (nuclear receptor subfamily 4 group A member 2): ISO PMID:11914402
- LRRK2 (leucine rich repeat kinase 2): ISO PMID:25639775
- MIR29B-1 (microRNA mir-29b-1): ISO PMID:22003392
- SYNJ1 (synaptojanin 1): ISO PMID:25302295
- MIR34C-1 (microRNA mir-34c-1): ISO PMID:21558425
- PARK7 (Parkinsonism associated deglycase): ISO PMID:23766857
- MIR19B-1 (microRNA mir-19b-1): ISO PMID:22003392
- PINK1 (PTEN induced kinase 1): ISO PMID:24735649
- FBXO7 (F-box protein 7): ISO PMID:26223426
- GBA1 (glucosylceramidase beta 1): ISO PMID:25639775
- NOS1 (nitric oxide synthase 1): ISO PMID:11809160
- MAOB (monoamine oxidase B): ISO PMID:9129714
- DNAJC6 (DnaJ heat shock protein family (Hsp40) member C6): ISO PMID:25302295
- ATP13A2 (ATPase cation transporting 13A2): ISO PMID:26223426
- PRKN (parkin RBR E3 ubiquitin protein ligase): ISO PMID:14556719
- VPS35 (VPS35 retromer complex component): ISO PMID:25619244
- MIR132 (microRNA mir-132): ISO PMID:25553963
- DNAJC13 (DnaJ heat shock protein family (Hsp40) member C13): ISO PMID:25701813
- SNCA (synuclein alpha): ISO PMID:12122208; ISO PMID:25639775

Pathway: Parkinson's disease pathway
One of the most common neurodegenerative diseases that is characterized by the loss of dopaminergic neurons in the substantia nigra and the presence of cytoplasmic inclusions called Lewy bodies in surrounding neurons. Several pathways are thought to be deregulated; for instance, imbalance of iron homeostasis is believed to contribute to the pathogenesis of the condition.
Identifier: PW:0000018
Synonyms: paralysis agitans pathway; Parkinson disease pathway
Parent terms: is a neurodegenerative pathway
